MapMan bin: Chromatin organisation > DNA methylation > RNA-directed DNA methylation (RdDM) pathway > non-canonical RdDM pathway > protein factor (NERD)
Species: Daucus carota
Database: MapMan bin assignment (PLAZA 5.0)
Identifier: 12.5.1.15.1
Parent bin: Chromatin organisation > DNA methylation > RNA-directed DNA methylation (RdDM) pathway > non-canonical RdDM pathway

Genes assigned to this bin (2):
- DCAR_017341
- DCAR_022912
